Pathway: Nucleotide excision repair - Solea senegalensis (Senegalese sole)
KEGG pathway ssen03420
Organism: Solea senegalensis (Senegalese sole) (Eukaryotes > Animals > Fishes > other Teleostei)
Genes are placed on KEGG's reference pathway by orthology. The organism may not use every step.
Class: Genetic Information Processing > Replication and repair

[Genes]
* cdk7 (122769252): cyclin-dependent kinase 7 [K02202; EC 2.7.11.22, 2.7.11.23]
* pole (122769845): DNA polymerase epsilon subunit 1 [K02324; EC 2.7.7.7]
* pole2 (122782992): DNA polymerase epsilon subunit 2 [K02325; EC 2.7.7.7]
* pole3 (122772197): DNA polymerase epsilon subunit 3 [K02326; EC 2.7.7.7]
* pold1 (122785919): DNA polymerase delta catalytic subunit [K02327; EC 2.7.7.7]
* pold2 (122769736): DNA polymerase delta subunit 2 [K02328]
* polr2a (122765850): DNA-directed RNA polymerase II subunit RPB1 [K03006; EC 2.7.7.6]
* 122766512: DNA-directed RNA polymerase II subunit RPB1 [K03006; EC 2.7.7.6]
* polr2l (122772368): DNA-directed RNA polymerases I, II, and III subunit RPABC5 [K03007]
* polr2j (122768471): DNA-directed RNA polymerase II subunit RPB11 [K03008]
* polr2k (122786509): DNA-directed RNA polymerases I, II, and III subunit RPABC4 [K03009]
* polr2b (122764781): DNA-directed RNA polymerase II subunit RPB2 [K03010; EC 2.7.7.6]
* polr2c (122776423): DNA-directed RNA polymerase II subunit RPB3 [K03011]
* polr2d (122773521): DNA-directed RNA polymerase II subunit RPB4 [K03012]
* polr2eb (122780471): DNA-directed RNA polymerases I, II, and III subunit RPABC1 [K03013]
* polr2f (122785216): DNA-directed RNA polymerases I, II, and III subunit RPABC2 [K03014]
* polr2g (122778105): DNA-directed RNA polymerase II subunit RPB7 [K03015]
* polr2h (122780445): DNA-directed RNA polymerases I, II, and III subunit RPABC3 [K03016]
* polr2i (122773027): DNA-directed RNA polymerase II subunit RPB9 [K03017]
* gtf2h1 (122775817): transcription initiation factor TFIIH subunit 1 [K03141]
* gtf2h2 (122770201): transcription initiation factor TFIIH subunit 2 [K03142]
* gtf2h3 (122769386): transcription initiation factor TFIIH subunit 3 [K03143]
* gtf2h4 (122786043): transcription initiation factor TFIIH subunit 4 [K03144]
* pold3 (122768456): DNA polymerase delta subunit 3 isoform X1 [K03504]
* pold4 (122770904): DNA polymerase delta subunit 4 [K03505]
* pole4 (122760872): DNA polymerase epsilon subunit 4 [K03506; EC 2.7.7.7]
* rbx1 (122785647): E3 ubiquitin-protein ligase RBX1 [K03868; EC 2.3.2.32]
* pcna (122768950): proliferating cell nuclear antigen [K04802]
* ccnh (122770077): cyclin H [K06634]
* rpa1 (122774033): replication protein A 70 kDa DNA-binding subunit [K07466]
* 122779791: replication protein A 70 kDa DNA-binding subunit-like isoform X1 [K07466]
* ddb2 (122760516): DNA damage-binding protein 2 [K10140]
* ercc8 (122769637): DNA excision repair protein ERCC-8 [K10570]
* cul4a (122772161): cullin-4A [K10609]
* cul4b (122778022): cullin-4B [K10609]
* ddb1 (122772325): DNA damage-binding protein 1 [K10610]
* rpa2 (122774711): replication protein A 32 kDa subunit isoform X1 [K10739]
* 122786097: replication protein A 32 kDa subunit-like [K10739]
* rpa3 (122786495): replication protein A 14 kDa subunit [K10740]
* lig1 (122774987): DNA ligase 1 [K10747; EC 6.5.1.1, 6.5.1.6, 6.5.1.7]
* rfc1 (122771479): replication factor C subunit 1 [K10754]
* rfc2 (122777681): replication factor C subunit 2/4 [K10755]
* rfc4 (122780553): replication factor C subunit 2/4 [K10755]
* rfc5 (122770092): replication factor C subunit 3/5 [K10756]
* rfc3 (122779378): replication factor C subunit 3/5 [K10756]
* xpc (122777884): xeroderma pigmentosum group C-complementing protein [K10838]
* rad23b (122758703): UV excision repair protein RAD23 [K10839]
* 122780611: UV excision repair protein RAD23 [K10839]
* rad23aa (122785428): UV excision repair protein RAD23 [K10839]
* cetn2 (122778109): caltractin [K10840]
* ercc6 (122781875): DNA excision repair protein ERCC-6 [K10841]
* mnat1 (122782494): CDK-activating kinase assembly factor MAT1 [K10842]
* ercc3 (122772727): DNA excision repair protein ERCC-3 [K10843; EC 5.6.2.4]
* ercc2 (122773351): DNA excision repair protein ERCC-2 [K10844; EC 5.6.2.3]
* gtf2h5 (122784184): TFIIH basal transcription factor complex TTD-A subunit [K10845]
* ercc5 (122772183): DNA excision repair protein ERCC-5 [K10846]
* xpa (122771228): DNA-repair protein complementing XP-A cells [K10847]
* ercc4 (122758802): DNA excision repair protein ERCC-4 [K10848; EC 3.1.-.-]
* ercc1 (122784932): DNA excision repair protein ERCC-1 [K10849]
* 122779001: UV-stimulated scaffold protein A [K23720]
